# Fatty acid degradation - Brucella melitensis bv. 1 16M
KEGG pathway bmel00071
Organism: Brucella melitensis bv. 1 16M (Prokaryotes > Bacteria > Alphaproteobacteria > Brucella)
Projected from a reference pathway through KEGG orthologs, so not all of it need apply to this organism.
Class: Metabolism > Lipid metabolism

beta-Oxidation (module M00087, partly present):
Step 1: Palmitoyl-CoA => trans-Hexadec-2-enoyl-CoA. Palmitoyl-CoA + FAD <=> trans-Hexadec-2-enoyl-CoA + FADH2 (R01279, EC 1.3.8.7). Catalysed by acyl-CoA dehydrogenase: DK63_2750.
Step 2: trans-Hexadec-2-enoyl-CoA <=> (S)-3-Hydroxyhexadecanoyl-CoA. (S)-3-Hydroxyhexadecanoyl-CoA <=> trans-Hexadec-2-enoyl-CoA + H2O (R04738, EC 4.2.1.17). Catalysed by enoyl-CoA hydratase: DK63_1546, DK63_3046, DK63_2235; 3-hydroxyacyl-CoA dehydrogenase / enoyl-CoA hydratase / 3-hydroxybutyryl-CoA epimerase: DK63_2746.
Step 3: (S)-3-Hydroxyhexadecanoyl-CoA <=> 3-Oxopalmitoyl-CoA. (S)-3-Hydroxyhexadecanoyl-CoA + NAD+ <=> 3-Oxopalmitoyl-CoA + NADH + H+ (R04737, EC 1.1.1.35). Catalysed by 3-hydroxyacyl-CoA dehydrogenase / enoyl-CoA hydratase / 3-hydroxybutyryl-CoA epimerase: DK63_2746.
Step 4: 3-Oxopalmitoyl-CoA <=> Tetradecanoyl-CoA + Acetyl-CoA. Reaction R03991. No gene is listed for this step.
Step 5: Tetradecanoyl-CoA => trans-Tetradec-2-enoyl-CoA. Tetradecanoyl-CoA + FAD <=> trans-Tetradec-2-enoyl-CoA + FADH2 (R03990, EC 1.3.8.7). Catalysed by acyl-CoA dehydrogenase: DK63_2750.
Step 6: trans-Tetradec-2-enoyl-CoA <=> (S)-3-Hydroxytetradecanoyl-CoA. (S)-3-Hydroxytetradecanoyl-CoA <=> trans-Tetradec-2-enoyl-CoA + H2O (R04740, EC 4.2.1.17). Catalysed by enoyl-CoA hydratase: DK63_1546, DK63_3046, DK63_2235; 3-hydroxyacyl-CoA dehydrogenase / enoyl-CoA hydratase / 3-hydroxybutyryl-CoA epimerase: DK63_2746.
Step 7: (S)-3-Hydroxytetradecanoyl-CoA <=> 3-Oxotetradecanoyl-CoA. (S)-3-Hydroxytetradecanoyl-CoA + NAD+ <=> 3-Oxotetradecanoyl-CoA + NADH (R04739, EC 1.1.1.35). Catalysed by 3-hydroxyacyl-CoA dehydrogenase / enoyl-CoA hydratase / 3-hydroxybutyryl-CoA epimerase: DK63_2746.
Step 8: 3-Oxotetradecanoyl-CoA <=> Lauroyl-CoA + Acetyl-CoA. Reaction R03858. No gene is listed for this step.
Step 9: Lauroyl-CoA => 2-trans-Dodecenoyl-CoA. Lauroyl-CoA + FAD <=> 2-trans-Dodecenoyl-CoA + FADH2 (R03857, EC 1.3.8.7). Catalysed by acyl-CoA dehydrogenase: DK63_2750.
Step 10: 2-trans-Dodecenoyl-CoA <=> (S)-3-Hydroxydodecanoyl-CoA. (S)-3-Hydroxydodecanoyl-CoA <=> 2-trans-Dodecenoyl-CoA + H2O (R04170, EC 4.2.1.17). Catalysed by enoyl-CoA hydratase: DK63_1546, DK63_3046, DK63_2235; 3-hydroxyacyl-CoA dehydrogenase / enoyl-CoA hydratase / 3-hydroxybutyryl-CoA epimerase: DK63_2746.
Step 11: (S)-3-Hydroxydodecanoyl-CoA <=> 3-Oxododecanoyl-CoA. (S)-3-Hydroxydodecanoyl-CoA + NAD+ <=> 3-Oxododecanoyl-CoA + NADH + H+ (R04741, EC 1.1.1.35). Catalysed by 3-hydroxyacyl-CoA dehydrogenase / enoyl-CoA hydratase / 3-hydroxybutyryl-CoA epimerase: DK63_2746.
Step 12: 3-Oxododecanoyl-CoA <=> Decanoyl-CoA + Acetyl-CoA. Reaction R04742. No gene is listed for this step.
Step 13: Decanoyl-CoA => trans-Dec-2-enoyl-CoA. Decanoyl-CoA + FAD <=> trans-Dec-2-enoyl-CoA + FADH2 (R04754, EC 1.3.8.7). Catalysed by acyl-CoA dehydrogenase: DK63_2750.
Step 14: trans-Dec-2-enoyl-CoA <=> (S)-Hydroxydecanoyl-CoA. (S)-Hydroxydecanoyl-CoA <=> trans-Dec-2-enoyl-CoA + H2O (R04744, EC 4.2.1.17). Catalysed by enoyl-CoA hydratase: DK63_1546, DK63_3046, DK63_2235; 3-hydroxyacyl-CoA dehydrogenase / enoyl-CoA hydratase / 3-hydroxybutyryl-CoA epimerase: DK63_2746.
Step 15: (S)-Hydroxydecanoyl-CoA <=> 3-Oxodecanoyl-CoA. Reaction R04743. No gene is listed for this step.
Step 16: 3-Oxodecanoyl-CoA <=> Octanoyl-CoA + Acetyl-CoA. Reaction R03778. No gene is listed for this step.
Step 17: Octanoyl-CoA => trans-Oct-2-enoyl-CoA. Octanoyl-CoA + FAD <=> trans-Oct-2-enoyl-CoA + FADH2 (R03777, EC 1.3.8.7). Catalysed by acyl-CoA dehydrogenase: DK63_2750.
Step 18: trans-Oct-2-enoyl-CoA <=> (S)-3-Hydroxyoctanoyl-CoA. (S)-3-Hydroxyoctanoyl-CoA <=> trans-Oct-2-enoyl-CoA + H2O (R04746, EC 4.2.1.17). Catalysed by enoyl-CoA hydratase: DK63_1546, DK63_3046, DK63_2235; 3-hydroxyacyl-CoA dehydrogenase / enoyl-CoA hydratase / 3-hydroxybutyryl-CoA epimerase: DK63_2746.
Step 19: (S)-3-Hydroxyoctanoyl-CoA <=> 3-Oxooctanoyl-CoA. (S)-3-Hydroxyoctanoyl-CoA + NAD+ <=> 3-Oxooctanoyl-CoA + NADH + H+ (R04745, EC 1.1.1.35). Catalysed by 3-hydroxyacyl-CoA dehydrogenase / enoyl-CoA hydratase / 3-hydroxybutyryl-CoA epimerase: DK63_2746.
Step 20: 3-Oxooctanoyl-CoA <=> Hexanoyl-CoA + Acetyl-CoA. Reaction R04747. No gene is listed for this step.
Step 21: Hexanoyl-CoA => trans-Hex-2-enoyl-CoA. Hexanoyl-CoA + FAD <=> trans-Hex-2-enoyl-CoA + FADH2 (R04751, EC 1.3.8.1, 1.3.8.7). Catalysed by butyryl-CoA dehydrogenase: DK63_2428; acyl-CoA dehydrogenase: DK63_2750.
Step 22: trans-Hex-2-enoyl-CoA <=> (S)-Hydroxyhexanoyl-CoA. (S)-Hydroxyhexanoyl-CoA <=> trans-Hex-2-enoyl-CoA + H2O (R04749, EC 4.2.1.17). Catalysed by enoyl-CoA hydratase: DK63_1546, DK63_3046, DK63_2235; 3-hydroxyacyl-CoA dehydrogenase / enoyl-CoA hydratase / 3-hydroxybutyryl-CoA epimerase: DK63_2746.
Step 23: (S)-Hydroxyhexanoyl-CoA <=> 3-Oxohexanoyl-CoA. (S)-Hydroxyhexanoyl-CoA + NAD+ <=> 3-Oxohexanoyl-CoA + NADH + H+ (R04748, EC 1.1.1.35). Catalysed by 3-hydroxyacyl-CoA dehydrogenase / enoyl-CoA hydratase / 3-hydroxybutyryl-CoA epimerase: DK63_2746.
Step 24: 3-Oxohexanoyl-CoA <=> Butanoyl-CoA + Acetyl-CoA. Acetyl-CoA + Butanoyl-CoA <=> CoA + 3-Oxohexanoyl-CoA (R01177, EC 2.3.1.9). Catalysed by acetyl-CoA C-acetyltransferase: DK63_2430, phbA (DK63_1158), DK63_2747.
Step 25: Butanoyl-CoA => Crotonoyl-CoA. Butanoyl-CoA + FAD <=> FADH2 + Crotonoyl-CoA (R01175, EC 1.3.8.1, 1.3.8.7). Catalysed by butyryl-CoA dehydrogenase: DK63_2428; acyl-CoA dehydrogenase: DK63_2750.
Step 26: Crotonoyl-CoA <=> (S)-3-Hydroxybutanoyl-CoA. (S)-3-Hydroxybutanoyl-CoA <=> Crotonoyl-CoA + H2O (R03026, EC 4.2.1.17). Catalysed by enoyl-CoA hydratase: DK63_1546, DK63_3046, DK63_2235; 3-hydroxyacyl-CoA dehydrogenase / enoyl-CoA hydratase / 3-hydroxybutyryl-CoA epimerase: DK63_2746.
Step 27: (S)-3-Hydroxybutanoyl-CoA <=> Acetoacetyl-CoA. (S)-3-Hydroxybutanoyl-CoA + NAD+ <=> Acetoacetyl-CoA + NADH + H+ (R01975, EC 1.1.1.35). Catalysed by 3-hydroxyacyl-CoA dehydrogenase / enoyl-CoA hydratase / 3-hydroxybutyryl-CoA epimerase: DK63_2746.
Step 28: Acetoacetyl-CoA <=> Acetyl-CoA. 2 Acetyl-CoA <=> CoA + Acetoacetyl-CoA (R00238, EC 2.3.1.9). Catalysed by acetyl-CoA C-acetyltransferase: DK63_2430, phbA, DK63_2747.

Further reactions:
Hexadecanoic acid <=> Palmitoyl-CoA. ATP + Hexadecanoic acid + CoA <=> AMP + Palmitoyl-CoA + Diphosphate (R01280, EC 6.2.1.3). Catalysed by long-chain-fatty-acid---CoA ligase: DK63_1860.
(S)-3-Hydroxybutanoyl-CoA <=> (R)-3-Hydroxybutanoyl-CoA (R03276, EC 5.1.2.3). Catalysed by 3-hydroxyacyl-CoA dehydrogenase / enoyl-CoA hydratase / 3-hydroxybutyryl-CoA epimerase: DK63_2746.
Glutaryl-CoA => Crotonoyl-CoA. Glutaryl-CoA + FAD <=> FADH2 + Crotonoyl-CoA + CO2 (R02487, EC 1.3.8.6). Catalysed by glutaryl-CoA dehydrogenase: DK63_524.
Primary alcohol <=> Aldehyde. Primary alcohol + NAD+ <=> Aldehyde + NADH + H+ (R00623, EC 1.1.1.1). Catalysed by alcohol dehydrogenase: DK63_2693, DK63_300; S-(hydroxymethyl)glutathione dehydrogenase / alcohol dehydrogenase: DK63_1669; alcohol dehydrogenase, propanol-preferring: DK63_1739, DK63_497.
Aldehyde <=> Fatty acid. Aldehyde + NAD+ + H2O <=> Fatty acid + NADH + H+ (R00631, EC 1.2.1.3). Catalysed by aldehyde dehydrogenase (NAD+): DK63_3000, aldA (DK63_2638), DK63_2960.
Oxidized rubredoxin => Reduced rubredoxin. 2 Reduced rubredoxin + NAD+ + H+ <=> 2 Oxidized rubredoxin + NADH (R02000, EC 1.18.1.3). Catalysed by 3-phenylpropionate/trans-cinnamate dioxygenase ferredoxin reductase component: thcD (DK63_2689).

Modules complete in this genome:
beta-Oxidation, acyl-CoA synthesis (M00086)
